A KEGG organism pathway
Organism: Hymenobacter psoromatis (Prokaryotes > Bacteria > Bacteroidota > Hymenobacter)
The steps and any description are KEGG's general ones. This genome's genes are matched to them by orthology.

## Reactions
L-Aspartate => 4-Phospho-L-aspartate. ATP + L-Aspartate <=> ADP + 4-Phospho-L-aspartate (R00480, EC 2.7.2.4). Catalysed by aspartate kinase: A0257_19880; bifunctional aspartokinase / homoserine dehydrogenase 1: A0257_10760.
Pyruvate + L-Aspartate 4-semialdehyde => (2S,4S)-4-Hydroxy-2,3,4,5-tetrahydrodipicolinate. L-Aspartate 4-semialdehyde + Pyruvate <=> (2S,4S)-4-Hydroxy-2,3,4,5-tetrahydrodipicolinate + H2O (R10147, EC 4.3.3.7). Catalysed by 4-hydroxy-tetrahydrodipicolinate synthase: A0257_05050.
(2S,4S)-4-Hydroxy-2,3,4,5-tetrahydrodipicolinate => 2,3,4,5-Tetrahydrodipicolinate. 2,3,4,5-Tetrahydrodipicolinate + NAD+ + H2O <=> (2S,4S)-4-Hydroxy-2,3,4,5-tetrahydrodipicolinate + NADH + H+ (R04198, EC 1.17.1.8). Catalysed by 4-hydroxy-tetrahydrodipicolinate reductase: A0257_10330.
(2S,4S)-4-Hydroxy-2,3,4,5-tetrahydrodipicolinate => 2,3,4,5-Tetrahydrodipicolinate. 2,3,4,5-Tetrahydrodipicolinate + NADP+ + H2O <=> (2S,4S)-4-Hydroxy-2,3,4,5-tetrahydrodipicolinate + NADPH + H+ (R04199, EC 1.17.1.8). Catalysed by 4-hydroxy-tetrahydrodipicolinate reductase: A0257_10330.

## Other genes on the map
A0257_11110: aspartate-semialdehyde dehydrogenase [K00133; EC 1.2.1.11]

This pathway is Monobactam biosynthesis - Hymenobacter psoromatis.
KEGG pathway hyp00261
Class: Metabolism > Biosynthesis of other secondary metabolites
